L-threonine biosynthesis in Litorivicinus lipolyticus

Class: Amino-acid biosynthesis. Proteins placed by automatic annotation (unreviewed entries).

Sub-pathway: L-threonine from L-aspartate
Step 1 of 5: aspartate kinase (EC 2.7.2.4). Genes: GH975_08875 (A0A5Q2QBK7)
  L-aspartate + ATP = 4-phospho-L-aspartate + ADP [RHEA:23776]
Step 2 of 5: aspartate-semialdehyde dehydrogenase (EC 1.2.1.11). Genes: asd (GH975_03775, A0A5Q2Q9U2)
  L-aspartate 4-semialdehyde + phosphate + NADP(+) = 4-phospho-L-aspartate + NADPH + H(+) [RHEA:24284]
Step 3 of 5: homoserine dehydrogenase (EC 1.1.1.3). Genes: GH975_09460 (A0A5Q2QEJ8)
  L-homoserine + NAD(+) = L-aspartate 4-semialdehyde + NADH + H(+) [RHEA:15757]
Step 4 of 5: homoserine kinase (EC 2.7.1.39). Genes: thrB (GH975_00850, A0A5Q2QAD9)
  L-homoserine + ATP = O-phospho-L-homoserine + ADP + H(+) [RHEA:13985]
Step 5 of 5: threonine synthase (EC 4.2.3.1). Genes: GH975_09455 (A0A5Q2QH29)
  O-phospho-L-homoserine + H2O = L-threonine + phosphate [RHEA:10840]
